One carbon pool by folate - Methylobacterium mesophilicum
KEGG pathway mmes00670
Organism: Methylobacterium mesophilicum (Prokaryotes > Bacteria > Alphaproteobacteria > Methylobacterium)
The steps and any description are KEGG's general ones. This genome's genes are matched to them by orthology.
Only part of this genome's gene assignments is listed here.
Class: Metabolism > Metabolism of cofactors and vitamins

C1-unit interconversion, prokaryotes (module M00140, partly present):
Step 1: Tetrahydrofolate <=> 5,10-Methylenetetrahydrofolate. 5,10-Methylenetetrahydrofolate + Glycine + H2O <=> Tetrahydrofolate + L-Serine (R00945, EC 2.1.2.1). Catalysed by glycine hydroxymethyltransferase: MMSR116_24575.
Step 2: 5,10-Methylenetetrahydrofolate <=> 5,10-Methenyltetrahydrofolate. 5,10-Methylenetetrahydrofolate + NADP+ <=> 5,10-Methenyltetrahydrofolate + NADPH (R01220, EC 1.5.1.5). Catalysed by methylenetetrahydrofolate/methylenetetrahydromethanopterin dehydrogenase (NADP+): MMSR116_21290.
Step 3: 5,10-Methenyltetrahydrofolate <=> 10-Formyltetrahydrofolate. Reaction R01655.
Step 4: 10-Formyltetrahydrofolate <=> Tetrahydrofolate. Tetrahydrofolate + Formate + ATP <=> ADP + Orthophosphate + 10-Formyltetrahydrofolate (R00943, EC 6.3.4.3). Catalysed by formate--tetrahydrofolate ligase: MMSR116_04975.

Further reactions:
  5-Methyltetrahydrofolate <=> Tetrahydrofolate. 5-Methyltetrahydrofolate + L-Homocysteine <=> Tetrahydrofolate + L-Methionine (R00946, EC 2.1.1.13). Catalysed by 5-methyltetrahydrofolate--homocysteine methyltransferase: metH (MMSR116_23585).
  5,10-Methylenetetrahydrofolate <=> Dihydrofolate. dUMP + 5,10-Methylenetetrahydrofolate <=> Dihydrofolate + dTMP (R02101, EC 2.1.1.45). Catalysed by thymidylate synthase: MMSR116_09640.
  5,10-Methylenetetrahydrofolate => 5-Methyltetrahydrofolate. 5-Methyltetrahydrofolate + NAD+ <=> 5,10-Methylenetetrahydrofolate + NADH + H+ (R07168, EC 1.5.1.54). Catalysed by methylenetetrahydrofolate reductase (NADH): metF (MMSR116_23580).
  5,10-Methenyltetrahydrofolate => Tetrahydrofolate. 5'-Phosphoribosylglycinamide + 5,10-Methenyltetrahydrofolate + H2O <=> 5'-Phosphoribosyl-N-formylglycinamide + Tetrahydrofolate (R04326, EC 2.1.2.2). Catalysed by phosphoribosylglycinamide formyltransferase 1: MMSR116_16495.
  10-Formyltetrahydrofolate <=> Tetrahydrofolate. 10-Formyltetrahydrofolate + 5'-Phosphoribosylglycinamide <=> Tetrahydrofolate + 5'-Phosphoribosyl-N-formylglycinamide (R04325, EC 2.1.2.2). Catalysed by phosphoribosylglycinamide formyltransferase 1: MMSR116_16495.
  10-Formyltetrahydrofolate <=> Tetrahydrofolate. 10-Formyltetrahydrofolate + 1-(5'-Phosphoribosyl)-5-amino-4-imidazolecarboxamide <=> Tetrahydrofolate + 1-(5'-Phosphoribosyl)-5-formamido-4-imidazolecarboxamide (R04560, EC 2.1.2.3). Catalysed by phosphoribosylaminoimidazolecarboxamide formyltransferase / IMP cyclohydrolase: purH (MMSR116_02835).

Other genes on the map:
  lpdA (MMSR116_02745): dihydrolipoyl dehydrogenase [K00382; EC 1.8.1.4]
  MMSR116_20665: dihydrolipoyl dehydrogenase [K00382; EC 1.8.1.4]
  MMSR116_21010: dihydrolipoyl dehydrogenase [K00382; EC 1.8.1.4]
  lpdA (MMSR116_26200): dihydrolipoyl dehydrogenase [K00382; EC 1.8.1.4]
